Organism: Dioscorea rotundata
Source: DrotundataCyc enzyme list, placed on PMN pathways by enzyme name (computationally predicted pathway/genome database)

Steps:
1. 2 catechol + dioxygen => 2 H2O + 2 1,2-benzoquinone (EC 1.10.3.1)
   enzyme: catechol oxidase, encoded by DRNTG_32603, DRNTG_32604, DRNTG_14758, DRNTG_14759, DRNTG_14760, DRNTG_03028, DRNTG_03029, DRNTG_03043, DRNTG_21334, DRNTG_21335, DRNTG_26922, DRNTG_26923, DRNTG_27915, DRNTG_28908, DRNTG_28909

Genes (15): DRNTG_32603, DRNTG_32604, DRNTG_14758, DRNTG_14759, DRNTG_14760, DRNTG_03028, DRNTG_03029, DRNTG_03043, DRNTG_21334, DRNTG_21335, DRNTG_26922, DRNTG_26923, DRNTG_27915, DRNTG_28908, DRNTG_28909

This is the pathway o-diquinones biosynthesis

Identifier: PWY-6752
Synonyms: biosynthesis of o-diquinones; fruit browning
Pathway class: Aromatic Compound Biosynthesis
Expected taxonomic range: Embryophyta
Expected taxonomic range: Embryophyta
References: PMID 20039636, 7948897, 15826049, 7678763, 8098228

Summary (from the reference record of this pathway):
One of the reasons for fruit browning is the catalytic oxidation of phenolic substrates by polyphenoloxidase (PPO). Polyphenol oxidases catalyze two distinct reactions: the hydroxylation of monophenols to o-diphenols (EC 1.14.18.1), and the dehydrogenation of o-dihydroxyphenols to o-quinones (EC 1.10.3.1). The products of the latter reaction are strong electrophiles that autoxidize, forming melanin, and are also capable of covalently modifying and crosslinking a variety of cellular nucleophiles. The formation of quinone adducts, usually brown or black, is the primary effect of PPO on fruit browning [PMID 7678763]. Some PPO endogenous substrates that have been identified in the pericarp tissues include flavan-3-ols and their dimers in lychee and longan, proanthocyanidins, (+)-catechin, and phlorizin in apple, dopamine in banana, and (-)-epicatechin and proanthocyanidin A2 in rambutan [PMID 20722899]. This pathway shows the biosynthesis of a typical o-diquinone, 1,2-benzoquinone, by the action of catechol oxidases in potato tubers [PMID 7678763] and fruits of tomato plants [PMID 8098228]. In tomato the PPOs belong to a gene family of seven members. They fall into three structural classes and all are located on chromosome 8. The PPOs encode copper-binding sites typical of bacterial and fungal PPOs [PMID 8098228]. Understanding this pathway is crucial to finding ways of delaying or preventing browning, as pericarp browning of fruits has serious commercial implications for storage and transport
